L-lysine biosynthesis via DAP pathway in Actinocatenispora rupis

Class: Amino-acid biosynthesis. Proteins placed by automatic annotation (unreviewed entries).

Sub-pathway: (S)-tetrahydrodipicolinate from L-aspartate
Step 1 of 4: aspartate kinase (EC 2.7.2.4). Genes: lysC (Aru02nite_47900, A0A8J3J175)
  L-aspartate + ATP = 4-phospho-L-aspartate + ADP [RHEA:23776]
Step 2 of 4: aspartate-semialdehyde dehydrogenase (EC 1.2.1.11). Genes: asd_2 (Aru02nite_47910, A0A8J3JCC0), asd_1 (Aru02nite_01050, A0A8J3N7M1)
  L-aspartate 4-semialdehyde + phosphate + NADP(+) = 4-phospho-L-aspartate + NADPH + H(+) [RHEA:24284]
Step 3 of 4: 4-hydroxy-tetrahydrodipicolinate synthase (EC 4.3.3.7). Genes: dapA2 (Aru02nite_01010, A0A8J3IZI2)
  L-aspartate 4-semialdehyde + pyruvate = (2S,4S)-4-hydroxy-2,3,4,5-tetrahydrodipicolinate + H2O + H(+) [RHEA:34171]
Step 4 of 4: 4-hydroxy-tetrahydrodipicolinate reductase (EC 1.17.1.8). Genes: dapB (Aru02nite_00910, A0A8J3NA63)
  (S)-2,3,4,5-tetrahydrodipicolinate + NADP(+) + H2O = (2S,4S)-4-hydroxy-2,3,4,5-tetrahydrodipicolinate + NADPH + H(+) [RHEA:35331]
  (S)-2,3,4,5-tetrahydrodipicolinate + NAD(+) + H2O = (2S,4S)-4-hydroxy-2,3,4,5-tetrahydrodipicolinate + NADH + H(+) [RHEA:35323]

Sub-pathway: LL-2,6-diaminopimelate from (S)-tetrahydrodipicolinate (succinylase route)
Step 1 of 3: 2,3,4,5-tetrahydropyridine-2,6-dicarboxylate N-succinyltransferase (EC 2.3.1.117). Genes: dapD (Aru02nite_26610, A0A8J3J7W9)
  (S)-2,3,4,5-tetrahydrodipicolinate + succinyl-CoA + H2O = (S)-2-succinylamino-6-oxoheptanedioate + CoA [RHEA:17325]

Sub-pathway: DL-2,6-diaminopimelate from LL-2,6-diaminopimelate
Step 1 of 1: diaminopimelate epimerase (EC 5.1.1.7). Genes: dapF (Aru02nite_56440, A0A8J3JAB1)
  (2S,6S)-2,6-diaminopimelate = meso-2,6-diaminopimelate [RHEA:15393]

Sub-pathway: L-lysine from DL-2,6-diaminopimelate
Step 1 of 1: diaminopimelate decarboxylase (EC 4.1.1.20). Genes: lysA (Aru02nite_36380, A0A8J3NEM2)
  meso-2,6-diaminopimelate + H(+) = L-lysine + CO2 [RHEA:15101]
